ecModel_batch (Yeast-Species-GEMs, ec_Tetrapisispora_blattae_GEM): Exchange and demand reactions
Organism: Henningerozyma blattae
487 reactions.

Boundary reactions, extracellular, leaves the system: (1->3)-beta-D-glucan; (R)-carnitine; (R)-lactate; (R)-mevalonate; (R)-pantothenate; (R,R)-2,3-butanediol; (S)-3-methyl-2-oxopentanoate; (S)-lactate; (S)-malate; 1-(sn-glycero-3-phospho)-1D-myo-inositol; 1-acylglycerophosphocholine; 2'-deoxyadenosine; 2'-deoxyguanosine; 2'-deoxyinosine; 2'-deoxyuridine; 2-isopropylmalate; 2-methylbutanal; 2-methylbutanol; 2-methylbutyl acetate; 2-oxoglutarate; 2-phenylethanol; 3-methylbutanal; 4-aminobenzoate; 5-aminolevulinate; 5-formyltetrahydrofolic acid; 7,8-diaminononanoate; 8-amino-7-oxononanoate; 9H-xanthine; acetaldehyde; acetate; adenine; adenosine 3',5'-bismonophosphate; adenosine; allantoate; allantoin; trehalose; alpha-D-glucosamine 6-phosphate; ammonium; biotin; carbon dioxide; choline; citrate; cytidine; cytosine; D-arabinose; D-fructose; D-galactose; D-galacturonate; D-glucitol; D-mannose; D-ribose; D-xylose; decanoate; deoxycytidine; dTTP; episterol; ergosterol; ethanol; ethanolamine; ethyl acetate; fecosterol; FMN; folate; formate; fumarate; gamma-aminobutyrate; glutathione disulfide; glutathione; glycerol; L-glycine; glycolaldehyde; glyoxylate; guanine; guanosine; H+; hexadecanal; hypoxanthine; indol-3-ylacetaldehyde; inosine; iron(2+); isoamyl acetate; isoamylol; isobutanol; isobutyl acetate; isobutyraldehyde; L-alanine; L-arabinitol; L-arabinose; L-arginine; L-asparagine; L-aspartate; L-cysteine; L-glucitol; L-glutamate; L-glutamine; L-histidine; L-homoserine; L-isoleucine; L-leucine; L-lysine; L-methionine; L-phenylalanine; L-proline; L-serine; L-sorbose; L-threonine; L-tryptophan; L-tyrosine; L-valine; lanosterol; laurate; maltose; myo-inositol; N,N'-diformyldityrosine; nicotinate; NMN; octanoate; ornithine; oxaloacetate; palmitate; palmitoleate; pectin; phenethyl acetate; phenylacetaldehyde; phosphate; potassium; putrescine; pyridoxine; pyruvate; riboflavin; S-adenosyl-L-methionine; S-methyl-L-methionine; sn-glycero-3-phosphocholine; sodium; spermidine; spermine; stearate; succinate; sucrose; sulphate; sulphite; taurine; TDP; thiamine; TMP; thymidine; tryptophol; uracil; urea; uridine.

Boundary reactions, extracellular, leaves the system: H2O; xanthosine; xylitol; zymosterol; 14-demethyllanosterol; ergosta-5,7,22,24(28)-tetraen-3beta-ol; butyrate; hexanoate; oleate; myristate; raffinose; melibiose; cysteamine; methanol; Ala-Gly; 3-oxalomalate(3-); 6-O-alpha-D-glucopyranosyl-D-fructofuranose; 5-dehydro-D-gluconate; D-tagatose; turanose; D-glucose 6-phosphate; alpha-maltotriose; D-glucose 1-phosphate; methyl alpha-D-glucopyranoside; D-Glucosamine; glycerone; Ala-Gln; Ala-Leu; Gly-Gln; Ala-His; Gly-Asn; Ala-Glu; Gly-Met; Ala-Asp; Gly-Glu; Ala-Thr; Met-Ala; L-citrulline; 2-aminobutanoate; choline phosphate; glycerol 1-phosphate; 2-phospho-D-glyceric acid; GMP; 3-phospho-serine; O-phosphonatooxy-D-serine(2-); diphosphate; triphosphate; phosphoenolpyruvate; N(omega)-phospho-L-arginine; carbamoyl phosphate; O-phosphoethanolamine; cysteamine S-phosphate; guanosine 2'-monophosphate; glycerol 2-phosphate(2-); 3'-GMP; 2-phosphoglycolate; 6-phospho-D-gluconate; D-mannose 6-phosphate; 2',3'-cyclic GMP; O(4)-phospho-L-tyrosine; O-phospho-L-threonine; 3-phosphonato-D-glycerate(3-); adenosine 2'-phosphate; 3'-AMP; 2',3'-cyclic AMP; D-mannose 1-phosphate; AMP; N(alpha)-acetyl-L-methionine; L-Methionine S-oxide; 3-sulfino-L-alanine; N-acetyl-L-cysteine; L-cysteate; 2-hydroxyethane-1-sulfonate; acetoacetate; N-acetyl-L-glutamate; UMP; CMP; thymidine 5'-monophosphate; thymidine 3'-monophosphate; cytidine 2'-phosphate; uridine 2'-phosphate; 3'-UMP; 2',3'-cyclic CMP; 2',3'-cyclic UMP; chloride; Cu2(+); Mn(2+); Zn(2+); Mg(2+); Ca(2+).

Boundary reactions, extracellular, closed by default: D-glucose; oxygen; (1->3)-beta-D-glucan; (R)-carnitine; (R)-lactate; (R)-mevalonate; (R)-pantothenate; (R,R)-2,3-butanediol; (S)-3-methyl-2-oxopentanoate; (S)-lactate; (S)-malate; 1-(sn-glycero-3-phospho)-1D-myo-inositol; 1-acylglycerophosphocholine; 2'-deoxyadenosine; 2'-deoxyguanosine; 2'-deoxyinosine; 2'-deoxyuridine; 2-isopropylmalate; 2-methylbutanal; 2-methylbutanol; 2-methylbutyl acetate; 2-oxoglutarate; 2-phenylethanol; 3-methylbutanal; 4-aminobenzoate; 5-aminolevulinate; 5-formyltetrahydrofolic acid; 7,8-diaminononanoate; 8-amino-7-oxononanoate; 9H-xanthine; acetaldehyde; acetate; adenine; adenosine 3',5'-bismonophosphate; adenosine; allantoate; allantoin; trehalose; alpha-D-glucosamine 6-phosphate; biotin; carbon dioxide; choline; citrate; cytidine; cytosine; D-arabinose; D-fructose; D-galactose; D-galacturonate; D-glucitol; D-mannose; D-ribose; D-xylose; decanoate; deoxycytidine; dTTP; episterol; ergosterol; ethanol; ethanolamine; ethyl acetate; fecosterol; FMN; folate; formate; fumarate; gamma-aminobutyrate; glutathione disulfide; glutathione; glycerol; L-glycine; glycolaldehyde; glyoxylate; guanine; guanosine; hexadecanal; hypoxanthine; indol-3-ylacetaldehyde; inosine; isoamyl acetate; isoamylol; isobutanol; isobutyl acetate; isobutyraldehyde; L-alanine; L-arabinitol; L-arabinose; L-arginine; L-asparagine; L-aspartate; L-cysteine; L-glucitol; L-glutamate; L-glutamine; L-histidine; L-homoserine; L-isoleucine; L-leucine; L-lysine; L-methionine; L-phenylalanine; L-proline; L-serine; L-sorbose; L-threonine; L-tryptophan; L-tyrosine; L-valine; lanosterol; laurate; maltose; myo-inositol; N,N'-diformyldityrosine; nicotinate; NMN; octanoate; ornithine; oxaloacetate; palmitate; palmitoleate; pectin; phenethyl acetate; phenylacetaldehyde; putrescine; pyridoxine; pyruvate; riboflavin; S-adenosyl-L-methionine; S-methyl-L-methionine; sn-glycero-3-phosphocholine; spermidine; spermine; stearate; succinate; sucrose; sulphite; taurine; TDP; thiamine; TMP; thymidine; tryptophol; uracil; urea; uridine; xanthosine; xylitol; zymosterol; 14-demethyllanosterol; ergosta-5,7,22,24(28)-tetraen-3beta-ol.

Boundary reactions, extracellular, closed by default: butyrate; hexanoate; oleate; myristate; raffinose; melibiose; cysteamine; methanol; Ala-Gly; 3-oxalomalate(3-); 6-O-alpha-D-glucopyranosyl-D-fructofuranose; 5-dehydro-D-gluconate; D-tagatose; turanose; D-glucose 6-phosphate; alpha-maltotriose; D-glucose 1-phosphate; methyl alpha-D-glucopyranoside; D-Glucosamine; glycerone; Ala-Gln; Ala-Leu; Gly-Gln; Ala-His; Gly-Asn; Ala-Glu; Gly-Met; Ala-Asp; Gly-Glu; Ala-Thr; Met-Ala; L-citrulline; 2-aminobutanoate; choline phosphate; glycerol 1-phosphate; 2-phospho-D-glyceric acid; GMP; 3-phospho-serine; O-phosphonatooxy-D-serine(2-); diphosphate; triphosphate; phosphoenolpyruvate; N(omega)-phospho-L-arginine; carbamoyl phosphate; O-phosphoethanolamine; cysteamine S-phosphate; guanosine 2'-monophosphate; glycerol 2-phosphate(2-); 3'-GMP; 2-phosphoglycolate; 6-phospho-D-gluconate; D-mannose 6-phosphate; 2',3'-cyclic GMP; O(4)-phospho-L-tyrosine; O-phospho-L-threonine; 3-phosphonato-D-glycerate(3-); adenosine 2'-phosphate; 3'-AMP; 2',3'-cyclic AMP; D-mannose 1-phosphate; AMP; N(alpha)-acetyl-L-methionine; L-Methionine S-oxide; 3-sulfino-L-alanine; N-acetyl-L-cysteine; L-cysteate; 2-hydroxyethane-1-sulfonate; acetoacetate; N-acetyl-L-glutamate; UMP; CMP; thymidine 5'-monophosphate; thymidine 3'-monophosphate; cytidine 2'-phosphate; uridine 2'-phosphate; 3'-UMP; 2',3'-cyclic CMP; 2',3'-cyclic UMP.

Boundary reactions, cytoplasm, leaves the system: biomass.

Boundary reactions, extracellular, enters the system: ammonium; D-glucose; H+; iron(2+); oxygen; phosphate; potassium; sodium; sulphate; H2O; chloride; Cu2(+); Mn(2+); Zn(2+); Mg(2+); Ca(2+).

Boundary reactions, cytoplasm, closed by default: biomass.

Boundary reactions, cytoplasm, enters the system: prot_pool.